Protoporphyrin-IX biosynthesis in Mycetocola manganoxydans

Class: Porphyrin-containing compound metabolism. Proteins placed by automatic annotation (unreviewed entries).

Sub-pathway: 5-aminolevulinate from L-glutamyl-tRNA(Glu)
Step 1 of 2: glutamyl-tRNA reductase (EC 1.2.1.70). Genes: hemA (D9V29_08905, A0A3L6ZUG0)
  (S)-4-amino-5-oxopentanoate + tRNA(Glu) + NADP(+) = L-glutamyl-tRNA(Glu) + NADPH + H(+) [RHEA:12344]
Step 2 of 2: glutamate-1-semialdehyde 2,1-aminomutase (EC 5.4.3.8). Genes: hemL (D9V29_08800, A0A3L6ZUD9)
  (S)-4-amino-5-oxopentanoate = 5-aminolevulinate [RHEA:14265]

Sub-pathway: coproporphyrinogen-III from 5-aminolevulinate
Step 1 of 4: porphobilinogen synthase (EC 4.2.1.24). Genes: hemB (D9V29_08805, A0A3L6ZUA4)
  2 5-aminolevulinate = porphobilinogen + 2 H2O + H(+) [RHEA:24064]
Step 4 of 4: uroporphyrinogen decarboxylase (EC 4.1.1.37). Genes: hemE (D9V29_08850, A0A3L6ZUE9)
  uroporphyrinogen III + 4 H(+) = coproporphyrinogen III + 4 CO2 [RHEA:19865]

Not placed at a step:
Other members. Genes: D9V29_08810 (A0A3L6ZV48)
